Protein homeostasis > ubiquitin-proteasome system > membrane-associated protein degradation > ER-associated protein degradation (ERAD) > substrate processing > deglycosylating peptide:N-glycanase (PNG1)
Oryza sativa Kitaake, MapMan bin assignment (PLAZA 5.0)

Identifier: 19.2.4.2.3.4
Parent bin: Protein homeostasis > ubiquitin-proteasome system > membrane-associated protein degradation > ER-associated protein degradation (ERAD) > substrate processing

Genes assigned to this bin (1):
- OsKitaake07g150700
